L-valine degradation I

Organism: Musa balbisiana
Source: MbalbisianaCyc enzyme list, placed on PMN pathways by enzyme name (computationally predicted pathway/genome database)

Reactions in order:
1. L-valine + 2-oxoglutarate <=> L-glutamate + 3-methyl-2-oxobutanoate (EC 2.6.1.42; BRANCHED-CHAINAMINOTRANSFERVAL-RXN)
   no enzyme is linked to this step in the database
2. 3-methyl-2-oxobutanoate + coenzyme A + NAD+ => isobutanoyl-CoA + CO2 + NADH (EC 1.2.1.25; 1.2.1.25-RXN)
   no enzyme is linked to this step in the database
3. isobutanoyl-CoA + an oxidized electron-transfer flavoprotein + H+ => methylacrylyl-CoA + a reduced electron-transfer flavoprotein (EC 1.3.8.5; MEPROPCOA-FAD-RXN)
   no enzyme is linked to this step in the database
4. methylacrylyl-CoA + H2O => (S)-3-hydroxy-isobutanoyl-CoA (EC 4.2.1.17; METHYLACYLYLCOA-HYDROXY-RXN)
   no enzyme is linked to this step in the database
5. (S)-3-hydroxy-isobutanoyl-CoA + H2O => (S)-3-hydroxy-isobutanoate + H+ + coenzyme A (EC 3.1.2.4; 3-HYDROXYISOBUTYRYL-COA-HYDROLASE-RXN)
   enzyme: 3-hydroxyisobutyryl-CoA hydrolase, encoded by ITC1587_BCHR9_G25617, ITC1587_BCHR6_G14848, ITC1587_BCHR7_G19778, ITC1587_BCHR4_G10132, ITC1587_BCHR7_G19329, ITC1587_BCHR8_G22841, ITC1587_BCHR4_G11118, ITC1587_BCHR4_G11405
6. (S)-3-hydroxy-isobutanoate + NAD+ => H+ + NADH + (S)-methylmalonate-semialdehyde (EC 1.1.1.31; 3-HYDROXYISOBUTYRATE-DEHYDROGENASE-RXN)
   no enzyme is linked to this step in the database
7. (S)-methylmalonate-semialdehyde + coenzyme A + NAD+ + H2O => propanoyl-CoA + hydrogen carbonate + NADH + H+ (EC 1.2.1.27; RXN-11213)
   enzyme: methylmalonate-semialdehyde dehydrogenase, encoded by ITC1587_BCHR4_G10713
8. L-glutamate + (S)-methylmalonate-semialdehyde <=> 2-oxoglutarate + (S)-3-amino-2-methylpropanoate (EC 2.6.1.22; 2.6.1.22-RXN)
   no enzyme is linked to this step in the database
   follows step 6

Genes (9): ITC1587_BCHR9_G25617, ITC1587_BCHR6_G14848, ITC1587_BCHR7_G19778, ITC1587_BCHR4_G10132, ITC1587_BCHR7_G19329, ITC1587_BCHR8_G22841, ITC1587_BCHR4_G11118, ITC1587_BCHR4_G11405, ITC1587_BCHR4_G10713

Identifier: VALDEG-PWY
Pathway class: L-valine Degradation
Linked pathways: 3-methyl-2-oxobutanoate -> phosphopantothenate biosynthesis I
Evidence in the reference record: computational

Summary (from the reference record of this pathway):
In plants the branched-chain amino acids, leucine, isoleucine and valine, can be broken down. The end products of the catabolic pathways, acetyl-CoA, propionyl-CoA and acetoacetate, enter the TCA cycle to generate energy. The branched-chain amino acids promote their own degradations, but only during seed germination, senescence, or under sugar starvation. It suggests the degradation pathways provide alternative carbon sources for the plant during severe conditions. In addition, the branched-chain amino acids and their derived alpha-keto acids are cytotoxic. Thus the degradation pathways may be an important detoxification mechanism to prevent their build-up. Degradation of the three branched-chain amino acids shares the same enzymes for the initial steps. All the Arabidopsis enzymes for leucine degradation have been detected in mitochondria[PMID 14764908], suggesting a mitochondrial location of the pathway. A few later step enzymes for isoleucine and valine degradation were not detected in this organelle. Rather, they were found in peroxisomes. It is possible that the degradation of isoleucine and valine spans mitochondria and peroxisomes in Arabidopsis[PMID 14764908]. In some other plants including mung bean and sunflower, isolated peroxisomes can convert labeled branched-chain amino acids to propionyl- and acetyl-CoAs. It indicates peroxisomes could be the sole location of branched-chain amino acid degradation pathways in certain species[PMID 16666252, 16667190].
